Gluconeogenesis in Bifidobacterium goeldii

Class: Carbohydrate biosynthesis. Proteins placed by automatic annotation (unreviewed entries).

Member: glucose-6-phosphate isomerase (EC 5.3.1.9). Genes: pgi (D2E25_0804, A0A430FL70)
  alpha-D-glucose 6-phosphate = beta-D-fructose 6-phosphate [RHEA:11816]
Member: triose-phosphate isomerase (EC 5.3.1.1). Genes: tpiA (D2E25_0057, A0A430FM40)
  D-glyceraldehyde 3-phosphate = dihydroxyacetone phosphate [RHEA:18585]
